Xanthomonas campestris pv. raphani 0539
=======================================

Carbohydrate-active enzymes of this genome, by CAZy family (locus or protein name [GenBank protein]).
Taxonomy ID: 359385
Lineage: cellular organisms; Bacteria; Pseudomonadati; Pseudomonadota; Gammaproteobacteria; Lysobacterales; Lysobacteraceae; Xanthomonas; Xanthomonas campestris
Glycoside Hydrolases (GH) in 97 proteins; GlycosylTransferases (GT) in 55 proteins; Polysaccharide Lyases (PL) in 7 proteins; Carbohydrate Esterases (CE) in 8 proteins; Carbohydrate-Binding Modules (CBM) in 16 proteins

GH1
  ABFU43_19055 [XLA53788.1]
GH2
  ABFU43_04900 [XLA55210.1]
  ABFU43_14790 (GalA) [XLA53017.1]
  ABFU43_21490 (GalB) [XLA54217.1]
  ABFU43_05870 [XLA55385.1]
GH3
  ABFU43_05865 [XLA55384.1]
  ABFU43_19850 [XLA53930.1]
  ABFU43_12380 [XLA52589.1]
  ABFU43_14655 (NagZ) [XLA52992.1]
  ABFU43_21430 [XLA54206.1]
  ABFU43_15685 [XLA53173.1]
  ABFU43_14020 [XLA56438.1]
GH5
  ABFU43_00145 [XLA54359.1]
  ABFU43_00150 [XLA54360.1]
  ABFU43_12365 [XLA52586.1]
  ABFU43_00140 [XLA54358.1]
GH5+CBM2
  ABFU43_03225 [XLA54905.1]
GH5+CBM63
  ABFU43_03155 [XLA54895.1]
GH6
  ABFU43_04910 [XLA55212.1]
GH8
  ABFU43_17935 (BcsZ) [XLA53584.1]
GH9
  ABFU43_08515 [XLA55850.1]
GH10
  ABFU43_21500 [XLA56514.1]
GH12
  ABFU43_03920 [XLA55033.1]
  ABFU43_03925 [XLA55034.1]
GH13
  ABFU43_02075 (TreY) [XLA54707.1]
  ABFU43_00735 [XLA54469.1]
  ABFU43_04015 [XLA56323.1]
  ABFU43_08055 [XLA55770.1]
  ABFU43_00740 (TreS) [XLA54470.1]
  ABFU43_17595 [XLA56465.1]
  ABFU43_08085 [XLA55775.1]
GH15
  ABFU43_20805 [XLA54097.1]
  ABFU43_05145 [XLA55254.1]
  ABFU43_15740 [XLA53184.1]
GH16
  ABFU43_15140 [XLA53076.1]
GH18
  ABFU43_05880 [XLA55387.1]
GH19
  ABFU43_19320 [XLA53830.1]
GH20
  ABFU43_05875 [XLA55386.1]
GH23
  ABFU43_08875 [XLA55914.1]
  ABFU43_07570 [XLA55687.1]
  ABFU43_03790 [XLA55010.1]
GH23+CBM50
  ABFU43_16280 [XLA53281.1]
GH24
  ABFU43_16410 [XLA53302.1]
GH28
  ABFU43_09170 [XLA55969.1]
  ABFU43_03525 [XLA54959.1]
GH29
  ABFU43_05885 [XLA55388.1]
  ABFU43_14795 [XLA53018.1]
GH30
  ABFU43_15745 [XLA53185.1]
  ABFU43_17025 [XLA53414.1]
GH31
  ABFU43_12475 [XLA52606.1]
GH33
  ABFU43_05840 [XLA55380.1]
GH35
  ABFU43_05850 (GalC) [XLA55382.1]
  ABFU43_08420 [XLA55833.1]
  ABFU43_12485 (GalD) [XLA56421.1]
GH37
  ABFU43_03180 (TreA) [XLA54899.1]
GH39
  ABFU43_20660 [XLA54070.1]
GH43
  ABFU43_21520 [XLA54221.1]
GH43+CBM91
  ABFU43_00815 [XLA54483.1]
  ABFU43_21425 [XLA56513.1]
  ABFU43_15205 [XLA53087.1]
  ABFU43_21175 [XLA54161.1]
GH51
  ABFU43_15125 [XLA53073.1]
GH53
  ABFU43_02880 [XLA54847.1]
  ABFU43_14785 [XLA53016.1]
GH67
  ABFU43_21410 [XLA54203.1]
GH73
  ABFU43_11430 [XLA52421.1]
GH74
  ABFU43_12495 [XLA52608.1]
GH77
  ABFU43_02070 [XLA54706.1]
GH84
  ABFU43_11005 [XLA52348.1]
GH92
  ABFU43_22050 [XLA54311.1]
  ABFU43_04100 [XLA56324.1]
  ABFU43_05855 [XLA55383.1]
  ABFU43_15725 [XLA53181.1]
GH94
  ABFU43_21250 [XLA56510.1]
GH95
  ABFU43_12470 [XLA52605.1]
GH97
  ABFU43_08070 [XLA55772.1]
  ABFU43_04895 [XLA55209.1]
GH103
  ABFU43_03530 (MltB) [XLA54960.1]
  ABFU43_21720 [XLA54253.1]
GH113
  ABFU43_17970 [XLA53590.1]
GH125
  ABFU43_05860 [XLA56342.1]
GH144
  ABFU43_09480 [XLA56023.1]
GH146
  ABFU43_08455 [XLA55838.1]
GH158
  ABFU43_17640 [XLA53530.1]
GH186
  ABFU43_21655 [XLA54246.1]
GHnc
  ABFU43_18515 [XLA53688.1]
  ABFU43_02275 [XLA54742.1]
  ABFU43_14840 [XLA56448.1]
  ABFU43_07980 [XLA56369.1]
  ABFU43_10145 [XLA56141.1]
GT1
  ABFU43_20110 [XLA53974.1]
  ABFU43_08235 [XLA55802.1]
GT2
  ABFU43_20050 [XLA53963.1]
  ABFU43_17990 [XLA53593.1]
  ABFU43_06020 [XLA55413.1]
  ABFU43_18905 [XLA53759.1]
  ABFU43_20835 [XLA54102.1]
  ABFU43_18315 [XLA53653.1]
  ABFU43_17945 (BcsA) [XLA53586.1]
  ABFU43_11550 (fragment) [XLA52445.1]
  ABFU43_17980 [XLA53591.1]
  ABFU43_12900 [XLA52681.1]
  ABFU43_03255 (MdoH) [XLA54911.1]
  ABFU43_16145 [XLA53257.1]
  ABFU43_08225 [XLA55800.1]
  ABFU43_19480 [XLA53859.1]
GT2+GT2
  ABFU43_11560 [XLA56407.1]
GT2+GTnc
  ABFU43_05730 [XLA55362.1]
GT4
  ABFU43_18375 [XLA53663.1]
  ABFU43_12865 [XLA52675.1]
  ABFU43_19045 [XLA53786.1]
  ABFU43_18355 [XLA53660.1]
  ABFU43_08170 [XLA55789.1]
  ABFU43_16505 [XLA53316.1]
  ABFU43_04110 [XLA55067.1]
  ABFU43_12870 [XLA56424.1]
GT5
  ABFU43_02055 (GlgA) [XLA54704.1]
GT9
  ABFU43_16240 [XLA53274.1]
GT19
  ABFU43_14240 (LpxB) [XLA52918.1]
GT20
  ABFU43_05405 (GgpS) [XLA55302.1]
  ABFU43_05140 (OtsA) [XLA55253.1]
GT25
  ABFU43_01075 [XLA54532.1]
GT26
  ABFU43_08195 [XLA55794.1]
GT28
  ABFU43_17720 (MurG) [XLA56466.1]
GT30
  ABFU43_04125 (WaaA) [XLA55070.1]
GT32
  ABFU43_08540 [XLA55854.1]
  ABFU43_00715 [XLA56284.1]
GT41
  ABFU43_16980 [XLA53405.1]
GT51
  ABFU43_06015 (MtgA) [XLA55412.1]
  ABFU43_05735 (MrcB) [XLA55363.1]
  ABFU43_15895 (PbpC) [XLA53214.1]
  ABFU43_04565 [XLA55146.1]
GT70
  ABFU43_08185 [XLA55792.1]
GT84+GH189+GH94
  ABFU43_10855 [XLA56274.1]
GT94
  ABFU43_08175 [XLA55790.1]
GT119
  ABFU43_17725 (FtsW) [XLA53546.1]
  ABFU43_03480 (RodA) [XLA54952.1]
GT121
  ABFU43_04115 [XLA55068.1]
  ABFU43_19485 [XLA53860.1]
GTnc
  ABFU43_13070 [XLA52711.1]
  ABFU43_18350 [XLA56472.1]
  ABFU43_18015 [XLA53598.1]
  ABFU43_03075 [XLA54883.1]
  ABFU43_03855 [XLA55022.1]
PL1
  ABFU43_18165 (fragment) [XLA53625.1]
  ABFU43_18175 [XLA53627.1]
  ABFU43_18170 [XLA53626.1]
  ABFU43_06285 [XLA55456.1]
PL3
  ABFU43_14950 [XLA53043.1]
PL4
  ABFU43_03930 [XLA55035.1]
PL10
  ABFU43_00620 (PelA) [XLA54448.1]
CE4
  ABFU43_01490 (PuuE) [XLA54607.1]
CE8
  ABFU43_00615 [XLA54447.1]
CE9
  ABFU43_03770 (NagA) [XLA55006.1]
CE11
  ABFU43_17690 (LpxC) [XLA53540.1]
CE12
  ABFU43_00780 [XLA54476.1]
  ABFU43_00840 [XLA54488.1]
CE20
  ABFU43_21415 [XLA54204.1]
  ABFU43_12490 [XLA52607.1]
CBM48+GH13
  ABFU43_04995 (GlgX) [XLA55227.1]
  ABFU43_00745 (GlgB) [XLA54471.1]
  ABFU43_02065 (TreZ) [XLA54705.1]
  ABFU43_02060 [XLA56299.1]
  ABFU43_02085 (GlgX) [XLA54709.1]
CBM50
  ABFU43_19515 [XLA53866.1]
  ABFU43_19695 [XLA53901.1]
  ABFU43_12710 [XLA52645.1]
CBMnc
  ABFU43_09500 [XLA56386.1]